# O-Antigen nucleotide sugar biosynthesis - Vibrio tubiashii
KEGG pathway vtu00541
Organism: Vibrio tubiashii (Prokaryotes > Bacteria > other Gammaproteobacteria > Vibrio)
Derived from the reference map by orthology, which does not show that the pathway is active here.
Only part of this genome's gene assignments is listed here.
Class: Metabolism > Glycan biosynthesis and metabolism

[ADP-LDmanHep biosynthesis, sedoheptulose-7P => ADP-LDmanHep (module M00064, complete in this genome)]
1) Sedoheptulose 7-phosphate <=> D-glycero-beta-D-manno-Heptose 7-phosphate (R05645, EC 5.3.1.28). Catalysed by D-sedoheptulose 7-phosphate isomerase: gmhA (IX91_11785).
2) D-glycero-beta-D-manno-Heptose 7-phosphate => D-glycero-beta-D-manno-Heptose 1,7-bisphosphate. ATP + D-glycero-beta-D-manno-Heptose 7-phosphate <=> ADP + D-glycero-beta-D-manno-Heptose 1,7-bisphosphate (R05646, EC 2.7.1.167). Catalysed by D-beta-D-heptose 7-phosphate kinase / D-beta-D-heptose 1-phosphate adenosyltransferase: IX91_12720.
3) D-glycero-beta-D-manno-Heptose 1,7-bisphosphate => D-glycero-beta-D-manno-Heptose 1-phosphate. D-glycero-beta-D-manno-Heptose 1,7-bisphosphate + H2O <=> D-glycero-beta-D-manno-Heptose 1-phosphate + Orthophosphate (R05647, EC 3.1.3.82). Catalysed by D-glycero-D-manno-heptose 1,7-bisphosphate phosphatase: IX91_11730.
4) D-glycero-beta-D-manno-Heptose 1-phosphate => ADP-D-glycero-beta-D-manno-heptose. ATP + D-glycero-beta-D-manno-Heptose 1-phosphate <=> Diphosphate + ADP-D-glycero-beta-D-manno-heptose (R05644, EC 2.7.7.70). Catalysed by D-beta-D-heptose 7-phosphate kinase / D-beta-D-heptose 1-phosphate adenosyltransferase: IX91_12720.
5) ADP-D-glycero-beta-D-manno-heptose <=> ADP-L-glycero-beta-D-manno-heptose (R05176, EC 5.1.3.20). Catalysed by ADP-L-glycero-D-manno-heptose 6-epimerase: IX91_00645.

[CMP-KDO biosynthesis, ribulose-5P => CMP-KDO (module M00063, complete in this genome)]
1) D-Ribulose 5-phosphate <=> D-Arabinose 5-phosphate. D-Arabinose 5-phosphate <=> D-Ribulose 5-phosphate (R01530, EC 5.3.1.13). Catalysed by arabinose-5-phosphate isomerase: IX91_01595.
2) D-Arabinose 5-phosphate => 3-Deoxy-D-manno-octulosonate 8-phosphate. 3-Deoxy-D-manno-octulosonate 8-phosphate + Orthophosphate <=> Phosphoenolpyruvate + D-Arabinose 5-phosphate + H2O (R03254, EC 2.5.1.55). Catalysed by 2-dehydro-3-deoxyphosphooctonate aldolase (KDO 8-P synthase): IX91_11110.
3) 3-Deoxy-D-manno-octulosonate 8-phosphate => 3-Deoxy-D-manno-octulosonate. 3-Deoxy-D-manno-octulosonate 8-phosphate + H2O <=> 3-Deoxy-D-manno-octulosonate + Orthophosphate (R03350, EC 3.1.3.45). Catalysed by 3-deoxy-D-manno-octulosonate 8-phosphate phosphatase (KDO 8-P phosphatase): IX91_01590.
4) 3-Deoxy-D-manno-octulosonate => CMP-3-deoxy-D-manno-octulosonate. CTP + 3-Deoxy-D-manno-octulosonate <=> Diphosphate + CMP-3-deoxy-D-manno-octulosonate (R03351, EC 2.7.7.38). Catalysed by 3-deoxy-manno-octulosonate cytidylyltransferase (CMP-KDO synthetase): IX91_09610.

[dTDP-L-Rha biosynthesis, Glc-1P => dTDP-L-Rha (module M00793, complete in this genome)]
1) D-Glucose 1-phosphate => dTDP-glucose. dTTP + D-Glucose 1-phosphate <=> Diphosphate + dTDP-glucose (R02328, EC 2.7.7.24). Catalysed by glucose-1-phosphate thymidylyltransferase: IX91_00655.
2) dTDP-glucose => dTDP-4-oxo-6-deoxy-D-glucose. dTDP-glucose <=> dTDP-4-oxo-6-deoxy-D-glucose + H2O (R06513, EC 4.2.1.46). Catalysed by dTDP-glucose 4,6-dehydratase: IX91_00650.
3) dTDP-4-oxo-6-deoxy-D-glucose <=> dTDP-4-dehydro-beta-L-rhamnose (R06514, EC 5.1.3.13). Catalysed by dTDP-4-dehydrorhamnose 3,5-epimerase: IX91_00665.
4) dTDP-4-dehydro-beta-L-rhamnose => dTDP-L-rhamnose. dTDP-L-rhamnose + NADP+ <=> dTDP-4-dehydro-beta-L-rhamnose + NADPH + H+ (R02777, EC 1.1.1.133). Catalysed by dTDP-4-dehydrorhamnose reductase: IX91_00660.

[UDP-ManNAcA biosynthesis, UDP-GlcNAc => UDP-ManNAcA (module M01014, complete in this genome)]
1) UDP-N-acetyl-alpha-D-glucosamine <=> UDP-N-acetyl-D-mannosamine (R00420, EC 5.1.3.14). Catalysed by UDP-N-acetylglucosamine 2-epimerase (non-hydrolysing): IX91_18885.
2) UDP-N-acetyl-D-mannosamine => UDP-N-acetyl-D-mannosaminouronate. UDP-N-acetyl-D-mannosamine + 2 NAD+ + H2O <=> UDP-N-acetyl-D-mannosaminouronate + 2 NADH + 2 H+ (R03317, EC 1.1.1.336). Catalysed by UDP-N-acetyl-D-mannosaminuronic acid dehydrogenase: IX91_18890.

[UDP-ManNAc3NAcA biosynthesis, UDP-GlcNAc => UDP-ManNAc3NAcA (module M01035, partly present)]
1) UDP-N-acetyl-alpha-D-glucosamine => UDP-N-acetyl-2-amino-2-deoxy-D-glucuronate. UDP-N-acetyl-alpha-D-glucosamine + 2 NAD+ + H2O <=> UDP-N-acetyl-2-amino-2-deoxy-D-glucuronate + 2 NADH + 2 H+ (R00421, EC 1.1.1.136). Catalysed by UDP-N-acetyl-D-glucosamine/UDP-N-acetyl-D-galactosamine dehydrogenase: IX91_00685.
2) UDP-N-acetyl-2-amino-2-deoxy-D-glucuronate => UDP-2-acetamido-2-deoxy-alpha-D-ribo-hex-3-uluronate. UDP-N-acetyl-2-amino-2-deoxy-D-glucuronate + NAD+ <=> UDP-2-acetamido-2-deoxy-alpha-D-ribo-hex-3-uluronate + NADH + H+ (R10140, EC 1.1.1.335). Catalysed by UDP-N-acetyl-2-amino-2-deoxyglucuronate dehydrogenase: IX91_00690.
3) UDP-2-acetamido-2-deoxy-alpha-D-ribo-hex-3-uluronate => UDP-2-acetamido-3-amino-2,3-dideoxy-alpha-D-glucuronate. UDP-2-acetamido-2-deoxy-alpha-D-ribo-hex-3-uluronate + L-Glutamate <=> UDP-2-acetamido-3-amino-2,3-dideoxy-alpha-D-glucuronate + 2-Oxoglutarate (R10141, EC 2.6.1.98). Catalysed by UDP-2-acetamido-2-deoxy-ribo-hexuluronate aminotransferase: IX91_00715.
4) UDP-2-acetamido-3-amino-2,3-dideoxy-alpha-D-glucuronate => UDP-2,3-diacetamido-2,3-dideoxy-alpha-D-glucuronate. Reaction R10100.
5) UDP-2,3-diacetamido-2,3-dideoxy-alpha-D-glucuronate => UDP-2,3-diacetamido-2,3-dideoxy-alpha-D-mannuronate. Reaction R09600.

[GDP-DDmanHep biosynthesis, sedoheptulose-7P => GDP-DDmanHep (module M01028, partly present)]
1) Sedoheptulose 7-phosphate <=> D-glycero-alpha-D-manno-Heptose 7-phosphate (R09769, EC 5.3.1.28). Catalysed by D-sedoheptulose 7-phosphate isomerase: gmhA.
2) D-glycero-alpha-D-manno-Heptose 7-phosphate => D-glycero-alpha-D-manno-Heptose 1,7-bisphosphate. Reaction R09770.
3) D-glycero-alpha-D-manno-Heptose 1,7-bisphosphate => D-glycero-alpha-D-manno-Heptose 1-phosphate. D-glycero-alpha-D-manno-Heptose 1,7-bisphosphate + H2O <=> D-glycero-alpha-D-manno-Heptose 1-phosphate + Orthophosphate (R09771, EC 3.1.3.83). Catalysed by D-glycero-D-manno-heptose 1,7-bisphosphate phosphatase: IX91_11730.
4) D-glycero-alpha-D-manno-Heptose 1-phosphate => GDP-D-glycero-alpha-D-manno-heptose. Reaction R09772.

[Further reactions]
  UDP-N-acetyl-alpha-D-glucosamine => UDP-2-acetamido-4-dehydro-2,6-dideoxyglucose. UDP-N-acetyl-alpha-D-glucosamine <=> UDP-2-acetamido-4-dehydro-2,6-dideoxyglucose + H2O (R10266, EC 4.2.1.135). Catalysed by UDP-N-acetylglucosamine 4,6-dehydratase: IX91_00770.
  UDP-N-acetyl-D-galactosamine => UDP-N-acetyl-D-galactosaminuronic acid. UDP-N-acetyl-D-galactosamine + 2 NAD+ + H2O <=> UDP-N-acetyl-D-galactosaminuronic acid + 2 NADH + 2 H+ (R06894, EC 1.1.1.-). Catalysed by UDP-N-acetyl-D-glucosamine/UDP-N-acetyl-D-galactosamine dehydrogenase: IX91_00685.
  D-Glucose 1-phosphate <=> UDP-glucose. UTP + D-Glucose 1-phosphate <=> Diphosphate + UDP-glucose (R00289, EC 2.7.7.9). Catalysed by UTP--glucose-1-phosphate uridylyltransferase: IX91_13500.
  N-Acetyl-alpha-D-glucosamine 1-phosphate => UDP-N-acetyl-alpha-D-glucosamine. UTP + N-Acetyl-alpha-D-glucosamine 1-phosphate <=> Diphosphate + UDP-N-acetyl-alpha-D-glucosamine (R00416, EC 2.7.7.23). Catalysed by bifunctional UDP-N-acetylglucosamine pyrophosphorylase / glucosamine-1-phosphate N-acetyltransferase: glmU (IX91_15355).

[Modules complete in this genome]
  CMP-KDO biosynthesis, ribulose-5P => CMP-KDO (M00063)
  ADP-LDmanHep biosynthesis, sedoheptulose-7P => ADP-LDmanHep (M00064)
  dTDP-L-Rha biosynthesis, Glc-1P => dTDP-L-Rha (M00793)
  UDP-ManNAcA biosynthesis, UDP-GlcNAc => UDP-ManNAcA (M01014)
